Organism: Acetatifactor muris. Proteins placed by automatic annotation (unreviewed entries).

Sub-pathway: GDP-L-fucose from GDP-alpha-D-mannose
Step 2 of 2: GDP-L-fucose synthase (EC 1.1.1.271). Genes: fcl_1 (AMURIS_02162, A0A2K4ZG77)
  GDP-beta-L-fucose + NADP(+) = GDP-4-dehydro-alpha-D-rhamnose + NADPH + H(+) [RHEA:18885]

Pathway: GDP-L-fucose biosynthesis via de novo pathway (nucleotide-sugar biosynthesis) in Acetatifactor muris.
